Organism: Actinidia chinensis
Source: MapMan bin assignment (PLAZA 5.0)

FCP families (24):
Actinidia00952, Actinidia04291, Actinidia04815, Actinidia05365, Actinidia05370, Actinidia05613, Actinidia07670, Actinidia08074, Actinidia09600, Actinidia13939, Actinidia16135, Actinidia16743, Actinidia17590, Actinidia19492, Actinidia20727, Actinidia20735, Actinidia30651, Actinidia34003, Actinidia35392, Actinidia35610, Actinidia38334, Actinidia38430, Actinidia39017, Actinidia39547

Subgroup 2 (1):
Actinidia03384

MapMan bin: Protein modification > phosphorylation > protein aspartate phosphatase superfamily
Identifier: 18.4.26
Parent bin: Protein modification > phosphorylation
Child terms with annotated genes: Protein modification > phosphorylation > protein aspartate phosphatase superfamily > FCP phosphatase families (24); Protein modification > phosphorylation > protein aspartate phosphatase superfamily > phosphatase (EYA) (1)
